Fatty acid biosynthesis in Chelatococcus asaccharovorans

Class: Lipid metabolism. Proteins placed by automatic annotation (unreviewed entries).

Member: enoyl-[acyl-carrier-protein] reductase (NADH) (EC 1.3.1.9). Genes: C7450_108173 (A0A2V3U2H4), C7450_105281 (A0A2V3U6Z5), C7450_103441 (A0A2V3UBV3)
  a 2,3-saturated acyl-[ACP] + NAD(+) = a (2E)-enoyl-[ACP] + NADH + H(+) [RHEA:10240]
Member: beta-ketoacyl-[acyl-carrier-protein] synthase III (EC 2.3.1.180). Genes: fabH (C7450_106148, A0A2V3U576)
  malonyl-[ACP] + acetyl-CoA + H(+) = 3-oxobutanoyl-[ACP] + CO2 + CoA [RHEA:12080]
Member: 3-hydroxyacyl-[acyl-carrier-protein] dehydratase (EC 4.2.1.59); trans-2-decenoyl-[acyl-carrier-protein] isomerase (EC 5.3.3.14). Genes: fabA (C7450_105279, A0A2V3U893)
  a (3R)-hydroxyacyl-[ACP] = a (2E)-enoyl-[ACP] + H2O [RHEA:13097]
  (3R)-hydroxydecanoyl-[ACP] = (2E)-decenoyl-[ACP] + H2O [RHEA:41860]
  (2E)-decenoyl-[ACP] = (3Z)-decenoyl-[ACP] [RHEA:23568]
Member: 3-oxoacyl-[acyl-carrier-protein] reductase (EC 1.1.1.100). Genes: C7450_103266 (A0A2V3UC95)
  a (3R)-hydroxyacyl-[ACP] + NADP(+) = a 3-oxoacyl-[ACP] + NADPH + H(+) [RHEA:17397]
Member: beta-ketoacyl-[acyl-carrier-protein] synthase I (EC 2.3.1.41); beta-ketoacyl-[acyl-carrier-protein] synthase II (EC 2.3.1.179). Genes: C7450_107379 (A0A2V3U4Z4), C7450_10346 (A0A2V3UN26), C7450_103268 (A0A2V3UNN9)
  a fatty acyl-[ACP] + malonyl-[ACP] + H(+) = a 3-oxoacyl-[ACP] + holo-[ACP] + CO2 [RHEA:22836]
  (9Z)-hexadecenoyl-[ACP] + malonyl-[ACP] + H(+) = 3-oxo-(11Z)-octadecenoyl-[ACP] + holo-[ACP] + CO2 [RHEA:55040]
Other members. Genes: C7450_107130 (A0A2V3U4B6), acpP (C7450_103267, A0A2V3UBE2), C7450_103531 (A0A2V3UC40), C7450_103417 (A0A2V3UEF5)
